Myo-inositol biosynthesis in Folsomia candida

Class: Polyol metabolism. Proteins placed by automatic annotation (unreviewed entries).

Sub-pathway: myo-inositol from D-glucose 6-phosphate
Step 2 of 2: inositol-phosphate phosphatase (EC 3.1.3.25). Genes: Fcan01_01800 (A0A226EWC1)
  a myo-inositol phosphate + H2O = myo-inositol + phosphate [RHEA:24056]
